Caprolactam degradation - Pantoea rwandensis
KEGG pathway kln00930
Organism: Pantoea rwandensis (Prokaryotes > Bacteria > Enterobacteria > Pantoea)
Projected from a reference pathway through KEGG orthologs, so not all of it need apply to this organism.
Class: Metabolism > Xenobiotics biodegradation and metabolism

[Reactions]
- 5-Carboxy-2-pentenoyl-CoA => (3S)-3-Hydroxyadipyl-CoA. 5-Carboxy-2-pentenoyl-CoA + H2O <=> (3S)-3-Hydroxyadipyl-CoA (R06942, EC 4.2.1.17). Catalysed by 3-hydroxyacyl-CoA dehydrogenase / enoyl-CoA hydratase / 3-hydroxybutyryl-CoA epimerase: fadJ (LH22_08690); 3-hydroxyacyl-CoA dehydrogenase / enoyl-CoA hydratase / 3-hydroxybutyryl-CoA epimerase / enoyl-CoA isomerase: fadB (LH22_01270).
- (3S)-3-Hydroxyadipyl-CoA => 3-Oxoadipyl-CoA. (3S)-3-Hydroxyadipyl-CoA + NAD+ <=> 3-Oxoadipyl-CoA + NADH + H+ (R06941, EC 1.1.1.35). Catalysed by 3-hydroxyacyl-CoA dehydrogenase / enoyl-CoA hydratase / 3-hydroxybutyryl-CoA epimerase: fadJ; 3-hydroxyacyl-CoA dehydrogenase / enoyl-CoA hydratase / 3-hydroxybutyryl-CoA epimerase / enoyl-CoA isomerase: fadB.
